Organism: Cytobacillus depressus. Proteins placed by automatic annotation (unreviewed entries).

Member: ribonucleoside-diphosphate reductase (EC 1.17.4.1). Genes: F7731_00660 (A0A6L3V8W7), F7731_00665 (A0A6L3VAL8)
  a 2'-deoxyribonucleoside 5'-diphosphate + [thioredoxin]-disulfide + H2O = a ribonucleoside 5'-diphosphate + [thioredoxin]-dithiol [RHEA:23252]

Pathway: DNA replication (genetic information processing) in Cytobacillus depressus.
